Selenocysteinyl-tRNA(Sec) biosynthesis in Lacicoccus qingdaonensis

Class: Aminoacyl-tRNA biosynthesis. Proteins placed by automatic annotation (unreviewed entries).

Sub-pathway: L-seryl-tRNA(Sec) from L-serine and tRNA(Sec)
Step 1 of 1: serine--tRNA ligase (EC 6.1.1.11). Genes: serS (SAMN05216216_10962, A0A1G9EN39)
  tRNA(Ser) + L-serine + ATP = L-seryl-tRNA(Ser) + AMP + diphosphate + H(+) [RHEA:12292]
  tRNA(Sec) + L-serine + ATP = L-seryl-tRNA(Sec) + AMP + diphosphate + H(+) [RHEA:42580]
